Pyruvate fermentation in Enterococcus thailandicus

Class: Fermentation. Proteins placed by automatic annotation (unreviewed entries).

Sub-pathway: formate from pyruvate
Step 1 of 1: formate C-acetyltransferase (EC 2.3.1.54). Genes: A6E74_10635 (A0A179EP68)
  formate + acetyl-CoA = pyruvate + CoA [RHEA:11844]
